A KEGG organism pathway
Organism: Methanothermococcus jasoni (Prokaryotes > Archaea > Methanobacteriota > Methanothermococcus)
Projected from a reference pathway through KEGG orthologs, so not all of it need apply to this organism.
Only part of this genome's gene assignments is listed here.

Reactions:
  D-Fructose 1,6-bisphosphate <=> D-Glyceraldehyde 3-phosphate. D-Fructose 1,6-bisphosphate <=> Glycerone phosphate + D-Glyceraldehyde 3-phosphate (R01068, EC 4.1.2.13). Catalysed by fructose-bisphosphate aldolase / 2-amino-3,7-dideoxy-D-threo-hept-6-ulosonate synthase: Mjas_00390.
  D-Glyceraldehyde 3-phosphate <=> Glycerone phosphate (R01015, EC 5.3.1.1). Catalysed by triosephosphate isomerase (TIM): tpiA (Mjas_00395).
  D-Fructose 1-phosphate <=> Glycerone phosphate + D-Glyceraldehyde (R02568, EC 4.1.2.13). Catalysed by fructose-bisphosphate aldolase / 2-amino-3,7-dideoxy-D-threo-hept-6-ulosonate synthase: Mjas_00390.

The pathway described above: Fructose and mannose metabolism - Methanothermococcus jasoni
KEGG pathway meax00051
Class: Metabolism > Carbohydrate metabolism
